Organism: Halomonas eurihalina. Proteins placed by automatic annotation (unreviewed entries).

Sub-pathway: L-glutamate from L-proline
Step 2 of 2: L-glutamate gamma-semialdehyde dehydrogenase (EC 1.2.1.88); proline dehydrogenase (EC 1.5.5.2). Genes: putA (FZZ93_10860, A0A5D9D4R1)
  L-glutamate 5-semialdehyde + NAD(+) + H2O = L-glutamate + NADH + 2 H(+) [RHEA:30235]
  L-proline + a quinone = (S)-1-pyrroline-5-carboxylate + a quinol + H(+) [RHEA:23784]

Pathway: L-proline degradation into L-glutamate (amino-acid degradation) in Halomonas eurihalina.
